A KEGG organism pathway
Organism: Nasonia vitripennis (jewel wasp) (Eukaryotes > Animals > Insects > Hymenoptera)
The steps and any description are KEGG's general ones. This genome's genes are matched to them by orthology.

## Reaction sequence 1
1) C22970 => C22971. C22970 + H2O <=> C22971 + Hexadecanoic acid (R13398, EC 3.-.-.-). Catalysed by GPI inositol-deacylase: PGAP1 (100120636).
2) C22971 => C22963. C22971 + H2O <=> C22963 + Ethanolamine phosphate (R13399, EC 3.1.-.-). Catalysed by ethanolamine phosphate phosphodiesterase: PGAP5 (100121762).
3) C22963 => C22964. C22963 + H2O <=> C22964 + Unsaturated fatty acid (R13394, EC 3.1.1.-). Catalysed by post-GPI attachment to proteins factor 3: PGAP3 (100123546).
4) C22964 => C22965. C22964 + Stearoyl-CoA <=> C22965 + CoA (R13396, EC 2.3.1.-). Catalysed by post-GPI attachment to proteins factor 2: 100117299, 100118941.

## Reaction sequence 2
1) 1-Phosphatidyl-D-myo-inositol => (GlcNAc)1 (Ino-P)1. UDP-N-acetyl-D-glucosamine + 1-Phosphatidyl-D-myo-inositol <=> UDP + G00143 (R05916, EC 2.4.1.198). Catalysed by phosphatidylinositol N-acetylglucosaminyltransferase subunit A: PIG-A (100680200); phosphatidylinositol N-acetylglucosaminyltransferase subunit C: PIG-C (100680426); phosphatidylinositol N-acetylglucosaminyltransferase subunit Q: PIG-Q (103315465); phosphatidylinositol N-acetylglucosaminyltransferase subunit P: PIG-P (100121506).
2) (GlcNAc)1 (Ino-P)1 => (GlcN)1 (Ino-P)1. G00143 + H2O <=> G00144 + Acetate (R05917, EC 3.5.1.89). Catalysed by N-acetylglucosaminylphosphatidylinositol deacetylase: PIG-L (100122783).
3) (GlcN)1 (Ino-P)1 => (GlcN)1 (Ino(acyl)-P)1. G00144 + Palmitoyl-CoA <=> G00145 + CoA (R05918, EC 2.3.-.-). Catalysed by glucosaminylphosphatidylinositol acyltransferase: 100114576.
4) (GlcN)1 (Ino(acyl)-P)1 => (GlcN)1 (Ino(acyl)-P)1 (Man)1. Dolichyl phosphate D-mannose + G00145 <=> Dolichyl phosphate + G00146 (R05919, EC 2.4.1.-). Catalysed by GPI mannosyltransferase 1 subunit M: PIG-M (100122098); GPI mannosyltransferase 1 subunit X: PIG-X (100123638).
5) (GlcN)1 (Ino(acyl)-P)1 (Man)1 <=> (GlcN)1 (Ino(acyl)-P)1 (Man)2. G00146 + Dolichyl phosphate D-mannose <=> G13128 + Dolichyl phosphate (R12350, EC 2.4.1.-). Catalysed by GPI mannosyltransferase 2: PIG-V (100679795).
6) (GlcN)1 (Ino(acyl)-P)1 (Man)2 <=> (GlcN)1 (Ino(acyl)-P)1 (Man)2 (EtN)1 (P)1. G13128 + Phosphatidylethanolamine <=> G00148 + 1,2-Diacyl-sn-glycerol (R12351, EC 2.7.-.-). Catalysed by GPI ethanolamine phosphate transferase 1: 100118617.
7) (GlcN)1 (Ino(acyl)-P)1 (Man)2 (EtN)1 (P)1 => (GlcN)1 (Ino(acyl)-P)1 (Man)3 (EtN)1 (P)1. Dolichyl phosphate D-mannose + G00148 <=> Dolichyl phosphate + G00149 (R05922, EC 2.4.1.-). Catalysed by GPI mannosyltransferase 3: PIG-B (100116304).
8) (GlcN)1 (Ino(acyl)-P)1 (Man)3 (EtN)1 (P)1 => (GlcN)1 (Ino(acyl)-P)1 (Man)3 (EtN)2 (P)2. Phosphatidylethanolamine + G00149 <=> 1,2-Diacyl-sn-glycerol + G13044 (R08107, EC 2.7.-.-). Catalysed by GPI ethanolamine phosphate transferase 3 subunit O: PIG-O (100121397).
9) (GlcN)1 (Ino(acyl)-P)1 (Man)3 (EtN)2 (P)2 => (GlcN)1 (Ino(acyl)-P)1 (Man)3 (EtN)3 (P)3. Phosphatidylethanolamine + G13044 <=> 1,2-Diacyl-sn-glycerol + G13152 (R12702, EC 2.7.-.-). Catalysed by ethanolamine phosphate transferase 2 subunit G: PIG-G (100123813).

## Further reactions
  Dolichyl phosphate D-mannose + (GlcN)1 (Ino(acyl)-P)1 (Man)3 (EtN)1 (P)1 => (GlcN)1 (Ino(acyl)-P)1 (Man)4 (EtN)1 (P)1. Dolichyl phosphate D-mannose + G00149 <=> Dolichyl phosphate + G00140 (R07129, EC 2.4.1.-). Catalysed by GPI mannosyltransferase 4: PIG-Z (100119858).
  (GlcN)1 (Ino(acyl)-P)1 (Man)4 (EtN)1 (P)1 + Phosphatidylethanolamine => (GlcN)1 (Ino(acyl)-P)1 (Man)4 (EtN)2 (P)2. Phosphatidylethanolamine + G00140 <=> 1,2-Diacyl-sn-glycerol + G00141 (R05923, EC 2.7.-.-). Catalysed by GPI ethanolamine phosphate transferase 3 subunit O: PIG-O.
  (GlcN)1 (Ino(acyl)-P)1 (Man)4 (EtN)2 (P)2 + Phosphatidylethanolamine => (GlcN)1 (Ino(acyl)-P)1 (Man)4 (EtN)3 (P)3. Phosphatidylethanolamine + G00141 <=> 1,2-Diacyl-sn-glycerol + G00151 (R05924, EC 2.7.-.-). Catalysed by ethanolamine phosphate transferase 2 subunit G: PIG-G.
  C22972 => Hexadecanoic acid + C22966. C22972 + H2O <=> C22966 + Hexadecanoic acid (R12687, EC 3.-.-.-). Catalysed by GPI inositol-deacylase: PGAP1.
  C22966 => C22967. C22966 + H2O <=> C22967 + Unsaturated fatty acid (R13395, EC 3.1.1.-). Catalysed by post-GPI attachment to proteins factor 3: PGAP3.

## Other genes on the map
  GAA1 (100123258): glycosylphosphatidylinositol anchor attachment 1 protein isoform X1 [K05289]
  PIG-K (100121170): putative GPI-anchor transamidase [K05290]
  PIG-S (100121803): GPI transamidase component PIG-S isoform X2 [K05291]
  PIG-T (100124215): GPI transamidase component PIG-T [K05292]
  PIG-U (100678135): phosphatidylinositol glycan anchor biosynthesis class U protein [K05293]

This pathway is Glycosylphosphatidylinositol (GPI)-anchor biosynthesis - Nasonia vitripennis (jewel wasp).
KEGG pathway nvi00563
Class: Metabolism > Glycan biosynthesis and metabolism

## Modules complete in this genome
  GPI-anchor remodeling (M00983)
